# Hnf4a
Organism: Mus musculus (translated from human by orthology)
Identifier: P49698
Protein name: Hepatocyte nuclear factor 4-alpha

Regulation collected from pathway and interaction resources:
Nr0b2 (Nuclear receptor subfamily 0 group B member 2) activates Hnf4a [BioGRID, HINT, HPRD, Lit-BM-17, SPIKE, SignaLink3; PMID 11535594, 10594021, 16455805, 16488887, 20516075, 27486225, 28128295, 15604093, 14672953, 21071413, 23331499]
Mapk3 (Mitogen-activated protein kinase 3) inhibits Hnf4a [PhosphoSite, SIGNOR; PMID 17317687, 21708125, 28196117, 34616001]
Nlk (Serine/threonine-protein kinase NLK) inhibits Hnf4a [ACSN, Cui2007, Wang; PMID 11274345, 14960582, 18855897, 20194509]
Nr1i2 (Nuclear receptor subfamily 1 group I member 2) activates Hnf4a [HINT, Lit-BM-17, SignaLink3; PMID 15331348, 16455805, 23331499]
Ctnnb1 (Catenin beta-1) inhibits Hnf4a [Cui2007, Lit-BM-17, SPIKE, Wang; PMID 12944908, 25241761]
Mapk14 (Mitogen-activated protein kinase 14) acts on Hnf4a [HPRD, PhosphoPoint, PhosphoSite, SPIKE, iPTMnet, phosphoELM; PMID 16351573, 17317687]
Nr2c2 (Nuclear receptor subfamily 2 group C member 2) activates Hnf4a [HPRD, Lit-BM-17, SPIKE, SignaLink3; PMID 12522137, 23331499]
Prox1 (Prospero homeobox protein 1) inhibits Hnf4a [HINT, HPRD, SPIKE, Wang; PMID 16488887, 15604093]
Src (Proto-oncogene tyrosine-protein kinase Src) inhibits Hnf4a [PhosphoSite, SIGNOR, SPIKE, iPTMnet; PMID 22308320, 16713569]
Mapk11 (Mitogen-activated protein kinase 11) acts on Hnf4a [HPRD, PhosphoNetworks, PhosphoSite, iPTMnet, phosphoELM; PMID 16351573]
Prkaa1 (5'-AMP-activated protein kinase catalytic subunit alpha-1) inhibits Hnf4a [HPRD, PhosphoSite, SIGNOR, iPTMnet, phosphoELM; PMID 12740371]
Prkaa2 (5'-AMP-activated protein kinase catalytic subunit alpha-2) inhibits (majority of sources) or activates Hnf4a [HPRD, HPRD-phos, PhosphoPoint, PhosphoSite, SIGNOR, Wang, dbPTM, iPTMnet, phosphoELM; PMID 12740371]
Prkab1 (5'-AMP-activated protein kinase subunit beta-1) acts on Hnf4a [dbPTM; PMID 12740371]
Prkaca (cAMP-dependent protein kinase catalytic subunit alpha) acts on Hnf4a [SPIKE, iPTMnet; PMID 9234678]
Prkag2 (5'-AMP-activated protein kinase subunit gamma-2) acts on Hnf4a [SIGNOR; PMID 12740371]
Trim24 (Transcription intermediary factor 1-alpha) acts on Hnf4a [HPRD, PhosphoPoint; PMID 9115274]
Signalling regulators without a cited paper, each activates Hnf4a: Ctbp1, Mapk1, Mapk8, Tle1 [Cui2007, Wang]; Foxa2, Isl1 [Wang]
Signalling regulators without a cited paper, each inhibits Hnf4a: Dbi [Wang]; Mdfi [Cui2007, Wang]
Hnf4a (Hepatocyte nuclear factor 4-alpha) induces transcription of Hnf4a [ExTRI, KEGG, PAZAR, TFactS, DoRothEA confidence D; PMID 10674400, 11435618, 11522818, 11535594, 11679424, 11818510, 12601360, 12915406, 15331348, 15550563, 15651981, 16771709, 16807375, 17022998, 1734282, 17403778, 18058600, 18474611, 19088433, 19353766, 19454287, 19835622, 20093419, 20621834, 21298017, 22808265, 23298640, 23775631, 24038081, 8065354, 8550563, 8620471, 9111350, 9651383]
Nr0b2 (Nuclear receptor subfamily 0 group B member 2) represses transcription of Hnf4a [ExTRI, GEREDB, NTNU.Curated, SIGNOR; PMID 10594021, 11535594, 11679424, 12601360, 12716764, 14672953, 16527247, 21725089, 24318876]
Sp1 induces transcription of Hnf4a [ENCODE-proximal, ExTRI, RegNetwork, TFactS, TRED, TRRD, TRRUST, DoRothEA confidence A; PMID 15651981, 19540905, 23307400]
Gata6 (Transcription factor GATA-6) induces transcription of Hnf4a [ExTRI, GEREDB, PAZAR, TFactS, DoRothEA confidence D; PMID 11585914, 9832509]
Nr2f2 (COUP transcription factor 2) represses transcription of Hnf4a [ExTRI, TFactS, TFe, TRRD, DoRothEA confidence A; PMID 11981036, 18474611]
Nr3c1 (Glucocorticoid receptor) induces transcription of Hnf4a [NTNU.Curated, SIGNOR; PMID 17978169, 24399729]
Rxra (Retinoic acid receptor RXR-alpha) represses transcription of Hnf4a [ENCODE-proximal, ExTRI, GEREDB, NTNU.Curated, TRRUST, DoRothEA confidence D; PMID 10744771, 11027556]
Tp53 (Cellular tumor antigen p53) represses transcription of Hnf4a [DoRothEA-A, ExTRI, GEREDB, HTRI, HTRIdb, TRRUST, DoRothEA confidence A; PMID 11818510, 16895524]
Cebpa (CCAAT/enhancer-binding protein alpha) induces transcription of Hnf4a [PAZAR, RegNetwork, TFactS, TRED, DoRothEA confidence A; PMID 11522818]
Foxa1 (Hepatocyte nuclear factor 3-alpha) induces transcription of Hnf4a [ARACNe-GTEx, ENCODE-proximal, ExTRI, GEREDB, NTNU.Curated, PAZAR, DoRothEA confidence D; PMID 9685261]
Hhex (Hematopoietically-expressed homeobox protein Hhex) induces transcription of Hnf4a [ReMap, TRRUST, DoRothEA confidence A; PMID 22068426]
Rara (Retinoic acid receptor alpha) induces transcription of Hnf4a [RegNetwork, TRED, TRRUST, DoRothEA confidence A; PMID 11585914]
Rbpj (Recombining binding protein suppressor of hairless) represses transcription of Hnf4a [TFactS; PMID 15226394]
Rela (Transcription factor p65) represses transcription of Hnf4a [NTNU.Curated; PMID 22301786]
Sox17 induces transcription of Hnf4a [TRRUST, DoRothEA confidence D; PMID 22068426]
Srebf2 (Sterol regulatory element-binding protein 2) represses transcription of Hnf4a [ExTRI, NTNU.Curated, TRRUST, DoRothEA confidence D; PMID 19179483]
Transcription factors without a cited paper, each regulates transcription of Hnf4a: Hnf4g [ENCODE-proximal, KEGG]; Pdx1 [JASPAR, KEGG, DoRothEA confidence C]
Phosphorylation at Tyr23 by Src [PhosphoSite, SIGNOR; PMID 22308320]
Phosphorylation at Ser95 by Mapk3 [PhosphoSite]
Phosphorylation at Ser138 by Mapk3 [PhosphoSite]
Phosphorylation at Thr139 by Mapk3 [PhosphoSite]
Phosphorylation at Ser142 by Mapk3 [PhosphoSite]
Phosphorylation at Ser143 by Prkaca [PhosphoSite]; Mapk3 [PhosphoSite]
Phosphorylation at Ser147 by Mapk11 [KEA; PMID 16351573]; Mapk14 [KEA; PMID 16351573]; Mapk3 [PhosphoSite]
Phosphorylation at Ser148 by Mapk3 [PhosphoSite]
Phosphorylation at Ser151 by Mapk3 [PhosphoSite]
Phosphorylation at Thr166 by Mapk3 [PhosphoSite]
Phosphorylation at Ser167 by Mapk11 [HPRD, KEA, PhosphoNetworks, PhosphoSite, phosphoELM; PMID 16351573]; Mapk14 [HPRD, KEA, PhosphoSite, phosphoELM; PMID 16351573]; Mapk3 [PhosphoSite]
Phosphorylation at Ser262 by Mapk3 [PhosphoSite]
Phosphorylation at Ser265 by Mapk3 [PhosphoSite]
Phosphorylation at Tyr286 by Src [PhosphoSite, SIGNOR; PMID 22308320]
Phosphorylation at Ser303 by Prkab1 [SIGNOR; PMID 12740371]; Prkaa2 [SIGNOR; PMID 12740371]; Prkaa1 [SIGNOR; PMID 12740371]; Prkag2 [SIGNOR; PMID 12740371]; Prkag1 [SIGNOR; PMID 12740371]; Prkag3 [SIGNOR; PMID 12740371]; Prkab2 [SIGNOR; PMID 12740371]
Phosphorylation at Ser313 by Prkab1 [HPRD, KEA, PhosphoSite, SIGNOR, dbPTM, phosphoELM; PMID 12740371]; Prkaa2 [HPRD, KEA, PhosphoSite, SIGNOR, dbPTM, phosphoELM; PMID 12740371]; Prkaa1 [HPRD, KEA, PhosphoSite, phosphoELM; PMID 12740371]; Mapk3 [PhosphoSite]
Phosphorylation at Ser461 by Mapk3 [PhosphoSite]
Phosphorylation at Thr467 by Mapk3 [PhosphoSite]
Phosphorylation at Thr469 by Mapk3 [PhosphoSite]
Binding partners, no direction known: Cited2 [Lit-BM-17, SPIKE; PMID 17932483]; Crebbp [BioGRID, Cui2007, HINT, HPRD, SPIKE, Wang; PMID 10085149, 10882110, 18552123, 9434765, 16713569]; Hnf4a [BioGRID, HINT, HPRD, NetPath; PMID 12110948, 18829458, 23485969, 31362984, 15604093, 9795230, 12631740]; Med1 [HINT, HPRD, SPIKE; PMID 12089346, 12101254]; Med14 [HPRD, SPIKE; PMID 12101254, 12089346]; Ncoa1 [HINT, HPRD, SPIKE; PMID 14982928, 9812974]; Ncoa2 [HINT, HPRD, SPIKE; PMID 23485969, 9812974]; Ncoa6 [HINT, HPRD, Lit-BM-17; PMID 18552123, 21292004, 15604093]; Nr2f1 [HPRD, SPIKE; PMID 10652338, 10574924]; Ppargc1a [BioGRID, HINT, HPRD, IntAct, Lit-BM-17; PMID 20926756, 22009745, 22155889, 15322103, 15331348, 18552123, 19846556, 15744310, 15826954, 17636037]; Ppargc1b [HPRD, SPIKE; PMID 11733490]; Rad50 [IntAct, SPIKE; PMID 17353931, 17145710]; Smad3 [Cui2007, HPRD, NetPath, SPIKE, Wang; PMID 10995777, 12631740]; Smad4 [Cui2007, HPRD, NetPath, SPIKE, Wang; PMID 10995777, 12631740]; Sp1 [BioGRID, HPRD, SPIKE; PMID 15651981, 38375778, 19115260, 16713569]; Srebf2 [HINT, HPRD, SPIKE; PMID 12855700, 20926756, 16713569, 19179483]; Srf [Cui2007, Wang]; Sub1 [HPRD, SPIKE; PMID 11741883]; Tp53 [BioGRID, HINT, HPRD, IntAct, SPIKE; PMID 11818510, 33961781, 16713569, 16895524]; Ube2i [BioGRID, HINT, HPRD, Lit-BM-17; PMID 22505616, 15604093]; Znhit3 [HPRD, SPIKE; PMID 11916906]